One subsystem of EMBL GEMs Acinetobacter harbinensis HITLi 7, a genome-scale metabolic model of Acinetobacter harbinensis HITLi 7: 5 reactions and 4 genes.
The model file names no subsystems; reactions are grouped by the subsystem or pathway that their identifiers have in BiGG, VMH, KEGG or MetaCyc, so a group may be only a fragment of its pathway.

1. Adenosine 5'-phosphosulfate reductase;, EC 1.8.4.10
   Adenosine 5'-phosphosulfate + Reduced thioredoxin -> AMP + 2 H+ + Sulfite + Oxidized thioredoxin  (cytosol)
   Genes: WP_039623399.1

2. Sulfite reductase (NADPH2), EC 1.8.1.2
   5 H+ + 3 NADPH + Sulfite -> 3 H2O + Hydrogen sulfide + 3 NADP+  (cytosol)
   Genes: WP_039623342.1 and WP_039623558.1

3. FMNH2 dependent monooxygenase
   Reduced FMN + O2 + Taurine -> Aminoacetaldehyde + FMN + H+ + H2O + Sulfite  (cytosol)

4. Aminoacetaldehyde oxidation
   Aminoacetaldehyde + H2O + NAD+ -> Glycine + 2 H+ + NADH  (cytosol)
   Genes: WP_039621883.1

5. Metanesulfonate reductase  NADPH2, EC 1.8.2.2
   3 H2O + 3 NADP+ + Methanethiol <-> 4 H+ + Methanesulfonate + 3 NADPH  (cytosol)

Subsystem: Sulfur metabolism